Arabinogalactan biosynthesis - Mycobacterium - Yinghuangia sp. ASG 101
KEGG pathway yia00572
Organism: Yinghuangia sp. ASG 101 (Prokaryotes > Bacteria > Actinomycetota > Yinghuangia)
Projected from a reference pathway through KEGG orthologs, so not all of it need apply to this organism.
Class: Metabolism > Glycan biosynthesis and metabolism

## Reactions
- Decaprenol phosphate + UDP-N-acetyl-D-glucosamine => GlcNAc-pyrophosphoryldecaprenol. UDP-N-acetyl-D-glucosamine + Decaprenol phosphate <=> UMP + GlcNAc-pyrophosphoryldecaprenol (R12075, EC 2.7.8.35). Catalysed by UDP-GlcNAc:undecaprenyl-phosphate/decaprenyl-phosphate GlcNAc-1-phosphate transferase: LO772_12115.
